Tricarboxylic acid cycle in Sphingomonas parapaucimobilis NBRC 15100

Class: Carbohydrate metabolism. Proteins placed by automatic annotation (unreviewed entries).

Sub-pathway: succinate from succinyl-CoA (ligase route)
Step 1 of 1: succinate--CoA ligase (ADP-forming) (EC 6.2.1.5); succinate--CoA ligase (GDP-forming) (EC 6.2.1.4). Genes: sucD (SP5_017_00420, A0A0A1W3P1)
  succinate + ATP + CoA = succinyl-CoA + ADP + phosphate [RHEA:17661]
  GTP + succinate + CoA = succinyl-CoA + GDP + phosphate [RHEA:22120]
Step 1 of 1: succinate--CoA ligase (ADP-forming) (EC 6.2.1.5); succinate--CoA ligase (GDP-forming) (EC 6.2.1.4); malate--CoA ligase (EC 6.2.1.9). Genes: sucC (SP5_043_00940, A0A0A1W788)
  succinate + ATP + CoA = succinyl-CoA + ADP + phosphate [RHEA:17661]
  GTP + succinate + CoA = succinyl-CoA + GDP + phosphate [RHEA:22120]
  (S)-malate + ATP + CoA = (S)-malyl-CoA + ADP + phosphate [RHEA:26193]

Sub-pathway: fumarate from succinate (eukaryal route)
Step 1 of 1: succinate dehydrogenase (EC 1.3.5.1). Genes: sdhB (SP5_017_00380, A0A0A1W4Y3), sdhA (SP5_070_00010, A0A0A1W9B8)
  a quinone + succinate = fumarate + a quinol [RHEA:40523]

Sub-pathway: (S)-malate from fumarate
Step 1 of 1: fumarate hydratase (EC 4.2.1.2). Genes: fumC (SP5_022_00100, A0A0A1W460)
  (S)-malate = fumarate + H2O [RHEA:12460]

Sub-pathway: oxaloacetate from (S)-malate (quinone route)
Step 1 of 1: malate dehydrogenase (quinone) (EC 1.1.5.4). Genes: mqo (SP5_012_00200, A0A0A1W3B5)
  (S)-malate + a quinone = a quinol + oxaloacetate [RHEA:46012]

Sub-pathway: isocitrate from oxaloacetate
Step 1 of 2: citrate synthase (unknown stereospecificity) (EC 2.3.3.16); citrate (Si)-synthase (EC 2.3.3.1). Genes: gltA (SP5_007_00100, A0A0A1W3Y6)
  oxaloacetate + acetyl-CoA + H2O = citrate + CoA + H(+) [RHEA:16845]
Step 2 of 2: aconitate hydratase (EC 4.2.1.3); 2-methylisocitrate dehydratase (EC 4.2.1.99). Genes: acnA (SP5_025_00430, A0A0A1W4A5)
  citrate = D-threo-isocitrate [RHEA:10336]
  (2S,3R)-3-hydroxybutane-1,2,3-tricarboxylate = 2-methyl-cis-aconitate + H2O [RHEA:17941]

Not placed at a step:
Other members. Genes: sdhD (SP5_070_00020, A0A0A1WAG3)
